Organism: Donghicola eburneus. Proteins placed by automatic annotation (unreviewed entries).

Sub-pathway: 5-aminolevulinate from glycine
Step 1 of 1: 5-aminolevulinate synthase (EC 2.3.1.37). Genes: hemA1 (KARMA_2229, A0A1M4MZN6), hemA3 (KARMA_2710, A0A1M4N0Z7)
  succinyl-CoA + glycine + H(+) = 5-aminolevulinate + CO2 + CoA [RHEA:12921]

Sub-pathway: coproporphyrinogen-III from 5-aminolevulinate
Step 1 of 4: porphobilinogen synthase (EC 4.2.1.24). Genes: hemB (KARMA_2003, A0A1M4N151)
  2 5-aminolevulinate = porphobilinogen + 2 H2O + H(+) [RHEA:24064]
Step 2 of 4: hydroxymethylbilane synthase (EC 2.5.1.61). Genes: hemC (KARMA_3441, A0A1M4N547)
  4 porphobilinogen + H2O = hydroxymethylbilane + 4 NH4(+) [RHEA:13185]
Step 4 of 4: uroporphyrinogen decarboxylase (EC 4.1.1.37). Genes: hemE (KARMA_3440, A0A1M4N7Q9)
  uroporphyrinogen III + 4 H(+) = coproporphyrinogen III + 4 CO2 [RHEA:19865]

Sub-pathway: protoporphyrinogen-IX from coproporphyrinogen-III (AdoMet route)
Step 1 of 1: coproporphyrinogen dehydrogenase (EC 1.3.98.3). Genes: hemN (KARMA_3414, A0A1M4N2Q7)
  coproporphyrinogen III + 2 S-adenosyl-L-methionine = protoporphyrinogen IX + 2 5'-deoxyadenosine + 2 L-methionine + 2 CO2 [RHEA:15425]

Sub-pathway: protoporphyrin-IX from protoporphyrinogen-IX
Step 1 of 1. Genes: KARMA_3631 (A0A1M4N3G7)
  protoporphyrinogen IX + 3 A = protoporphyrin IX + 3 AH2 [RHEA:62000]

Pathway: protoporphyrin-IX biosynthesis (porphyrin-containing compound metabolism) in Donghicola eburneus.
